Organism: Oryza alta
Source: MapMan bin assignment (PLAZA 5.0)

Genes assigned to this bin (4):
GWHGAZTO085386, GWHGAZTO093747, GWHGAZTO046929, GWHGAZTO036492

MapMan bin: Chromatin organisation > post-translational histone modification > histone acetylation > NuA4 histone acetyltransferase complex > assembly platform > platform component EAF1
Identifier: 12.3.1.1.2.1
Parent bin: Chromatin organisation > post-translational histone modification > histone acetylation > NuA4 histone acetyltransferase complex > assembly platform
